NAD(+) biosynthesis in Vagococcus coleopterorum

Class: Cofactor biosynthesis. Proteins placed by automatic annotation (unreviewed entries).

Sub-pathway: nicotinate D-ribonucleotide from nicotinate
Step 1 of 1: nicotinate phosphoribosyltransferase (EC 6.3.4.21). Genes: G7081_02845 (A0A6G8ALZ1)
  5-phospho-alpha-D-ribose 1-diphosphate + nicotinate + ATP + H2O = nicotinate beta-D-ribonucleotide + ADP + phosphate + diphosphate [RHEA:36163]

Sub-pathway: deamido-NAD(+) from nicotinate D-ribonucleotide
Step 1 of 1: nicotinate-nucleotide adenylyltransferase (EC 2.7.7.18). Genes: nadD (G7081_04525, A0A6G8AN64)
  nicotinate beta-D-ribonucleotide + ATP + H(+) = deamido-NAD(+) + diphosphate [RHEA:22860]

Sub-pathway: NAD(+) from deamido-NAD(+) (ammonia route)
Step 1 of 1: NAD(+) synthase (EC 6.3.1.5). Genes: nadE (G7081_02850, A0A6G8AM93)
  deamido-NAD(+) + NH4(+) + ATP = AMP + diphosphate + NAD(+) + H(+) [RHEA:21188]
